AGORA2 Bacteroides fragilis ERR1022457: Aminosugar metabolism
Organism: Bacteroides fragilis ERR1022457
18 reactions and 37 genes.

reaction | equation | compartment | EC | gene rule | PMID
N-Acetylneuraminate lyase | N-acetylneuraminate → N-acetyl-D-mannosamine + Pyruvate | cytosol | 4.1.3.3 | ERR1022457.contigs.RAST.CDS.2972 | -
N-Acetylglucosamine 2-Epimerase | N-acetyl-D-glucosamine ⇌ N-acetyl-D-mannosamine | cytosol | 5.1.3.8 | ERR1022457.contigs.RAST.CDS.3576 or ERR1022457.contigs.RAST.CDS.2772 or ERR1022457.contigs.RAST.CDS.2746 | -
N-Acetyl-D-Mannosamine Kinase | N-acetyl-D-mannosamine + ATP → N-acetyl-D-mannosamine 6-phosphate(2-) + ADP + proton | cytosol | 2.7.1.60 | - | -
N-acetylmannosamine 6-phosphate epimerase | N-acetyl-D-mannosamine 6-phosphate(2-) ⇌ N-acetyl-D-glucosamine 6-phosphate(2-) | cytosol | 5.1.3.9 | - | -
N-Acetylglucosamine-6-Phosphate Deacetylase | N-acetyl-D-glucosamine 6-phosphate(2-) + Water → Acetate + D-Glucosamine 6-phosphate | cytosol | 3.5.1.25 | ERR1022457.contigs.RAST.CDS.2700 or ERR1022457.contigs.RAST.CDS.5215 or ERR1022457.contigs.RAST.CDS.5214 | -
Glucosamine-6-Phosphate Deaminase | D-Glucosamine 6-phosphate + Water → D-Fructose 6-phosphate + Ammonium | cytosol | 3.5.99.6 | ERR1022457.contigs.RAST.CDS.4354 or ERR1022457.contigs.RAST.CDS.4173 or ERR1022457.contigs.RAST.CDS.2701 | -
Glutamine-Fructose-6-Phosphate Transaminase | D-Fructose 6-phosphate + L-glutamine → D-Glucosamine 6-phosphate + L-glutamate | cytosol | 2.6.1.16 | ERR1022457.contigs.RAST.CDS.2251 or ERR1022457.contigs.RAST.CDS.2544 | -
UDP-N-acetyl-D-glucosamine 2-epimerase (Hydrolysis) | Water + UDP-N-acetyl-alpha-D-glucosamine(2-) ⇌ N-acetyl-D-mannosamine + proton + UDP | cytosol | 3.2.1.183, 5.1.3.14, 5.1.3.7 | ERR1022457.contigs.RAST.CDS.4411 or ERR1022457.contigs.RAST.CDS.5138 | -
Hexosaminidase | N,N-diacetylchitobiose + Water ⇌ 2 N-acetyl-D-glucosamine | cytosol | 3.2.1.52 | ERR1022457.contigs.RAST.CDS.1126 or ERR1022457.contigs.RAST.CDS.2777 or ERR1022457.contigs.RAST.CDS.2492 or ERR1022457.contigs.RAST.CDS.2697 or ERR1022457.contigs.RAST.CDS.2605 or ERR1022457.contigs.RAST.CDS.4108 or ERR1022457.contigs.RAST.CDS.3369 or ERR1022457.contigs.RAST.CDS.2778 or ERR1022457.contigs.RAST.CDS.4045 or ERR1022457.contigs.RAST.CDS.2874 or ERR1022457.contigs.RAST.CDS.1264 or ERR1022457.contigs.RAST.CDS.1265 | -
CDPglucose 4,6-hydro-lyase | CDPglucose → CDP-4-dehydro-6-deoxy-D-glucose + Water | cytosol | 4.2.1.45 | ERR1022457.contigs.RAST.CDS.760 | -
Hexokinase (D-Glucosamine:ATP) | ATP + D-Glucosamine → ADP + D-Glucosamine 6-phosphate + proton | cytosol | 2.7.1.1, 2.7.1.8 | - | -
UDP-N-Acetylglucosamine Diphosphorylase | N-Acetyl-D-glucosamine 1-phosphate + proton + UTP → Diphosphate + UDP-N-acetyl-alpha-D-glucosamine(2-) | cytosol | 2.7.7.23 | - | -
UDP-N-acetylglucosamine 2-epimerase | UDP-N-acetyl-alpha-D-glucosamine(2-) ⇌ UDP-N-acetyl-D-mannosamine | cytosol | 5.1.3.14 | ERR1022457.contigs.RAST.CDS.4411 or ERR1022457.contigs.RAST.CDS.5138 | -
beta-1,4-N-acetylmannosaminyltransferase | UDP-N-acetyl-D-mannosamine + Undecaprenyl diphospho N-acetyl-glucosamine ⇌ N-Acetyl-beta-D-mannosaminyl-1,4-N-acetyl-D- glucosaminyldiphosphoundecaprenol + proton + UDP | cytosol | 2.4.1.187 | ERR1022457.contigs.RAST.CDS.516 | -
UDP-N-Acetylglucosamine 4-Epimerase | UDP-N-acetyl-alpha-D-glucosamine(2-) ⇌ UDP-N-acetyl-D-galactosamine(2-) | cytosol | 5.1.3.7 | ERR1022457.contigs.RAST.CDS.3523 or ERR1022457.contigs.RAST.CDS.5152 or ERR1022457.contigs.RAST.CDS.5171 or ERR1022457.contigs.RAST.CDS.770 | -
UDP-N-acetylglucosamine acyltransferase | (R)-3-Hydroxytetradecanoyl-[acyl-carrier protein] + UDP-N-acetyl-alpha-D-glucosamine(2-) ⇌ acyl carrier protein + UDP-3-O-(3-hydroxytetradecanoyl)-N-acetylglucosamine | cytosol | 2.3.1.129 | ERR1022457.contigs.RAST.CDS.4277 or ERR1022457.contigs.RAST.CDS.5015 | -
UDP-N-acetylglucosamine 1-carboxyvinyltransferase (EC 2.5.1.7) | Phosphoenolpyruvate + UDP-N-acetyl-alpha-D-glucosamine(2-) ⇌ hydrogenphosphate + UDP-N-acetyl-3-O-(1-carboxyvinyl)-D-glucosamine | cytosol | 2.5.1.7 | ERR1022457.contigs.RAST.CDS.1212 | -
UDPgalactopyranose mutase | UDP-D-galactose(2-) → UDP-D-galacto-1,4-furanose | cytosol | 5.4.99.9 | ERR1022457.contigs.RAST.CDS.502 or ERR1022457.contigs.RAST.CDS.3806 | -

Genes: ERR1022457.contigs.RAST.CDS.3576, ERR1022457.contigs.RAST.CDS.2772, ERR1022457.contigs.RAST.CDS.2746, ERR1022457.contigs.RAST.CDS.2972, ERR1022457.contigs.RAST.CDS.2700, ERR1022457.contigs.RAST.CDS.5215, ERR1022457.contigs.RAST.CDS.5214, ERR1022457.contigs.RAST.CDS.1126, ERR1022457.contigs.RAST.CDS.2777, ERR1022457.contigs.RAST.CDS.2492, ERR1022457.contigs.RAST.CDS.2697, ERR1022457.contigs.RAST.CDS.2605, ERR1022457.contigs.RAST.CDS.4108, ERR1022457.contigs.RAST.CDS.3369, ERR1022457.contigs.RAST.CDS.2778, ERR1022457.contigs.RAST.CDS.4045, ERR1022457.contigs.RAST.CDS.2874, ERR1022457.contigs.RAST.CDS.1264, ERR1022457.contigs.RAST.CDS.1265, ERR1022457.contigs.RAST.CDS.760, ERR1022457.contigs.RAST.CDS.4354, ERR1022457.contigs.RAST.CDS.4173, ERR1022457.contigs.RAST.CDS.2701, ERR1022457.contigs.RAST.CDS.2251, ERR1022457.contigs.RAST.CDS.2544, ERR1022457.contigs.RAST.CDS.516, ERR1022457.contigs.RAST.CDS.4411, ERR1022457.contigs.RAST.CDS.5138, ERR1022457.contigs.RAST.CDS.3523, ERR1022457.contigs.RAST.CDS.5152, ERR1022457.contigs.RAST.CDS.5171, ERR1022457.contigs.RAST.CDS.770, ERR1022457.contigs.RAST.CDS.4277, ERR1022457.contigs.RAST.CDS.5015, ERR1022457.contigs.RAST.CDS.1212, ERR1022457.contigs.RAST.CDS.502, ERR1022457.contigs.RAST.CDS.3806